Fanconi anemia pathway - Debaryomyces hansenii
KEGG pathway dha03460
Organism: Debaryomyces hansenii (Eukaryotes > Fungi > Ascomycetes > Pichiomycetes)
Derived from the reference map by orthology, which does not show that the pathway is active here.
Class: Genetic Information Processing > Replication and repair

Interactions and regulation (reference wiring, genes placed by orthology):
* Key: -> activation, -| inhibition, => induced expression, =| repressed expression, --- binding, -+- dissociation, ..> indirect effect, -/- lost interaction, ... state change.
* the complex of DEHA2F03388g [BLM] + DEHA2F08954g [NCE4] + DEHA2G13376g [TOP3] --- DEHA2A06776g [RFA1]/DEHA2F23892g [RFA2]/DEHA2B12056g [RPA3]

Genes:
* DEHA2G09944g: DEHA2G09944p [K11511]
* DEHA2F13794g: DEHA2F13794p [K11137]
* DEHA2G09966g: DEHA2G09966p [K15361]
* DEHA2C16698g: DEHA2C16698p [K04482]
* DEHA2G22022g: DEHA2G22022p [K08734]
* DEHA2A10868g: DEHA2A10868p [K10858]
* DEHA2D10560g: DEHA2D10560p [K03515; EC 2.7.7.-]
* DEHA2C08558g: DEHA2C08558p [K02350; EC 2.7.7.7]
* DEHA2A10846g: DEHA2A10846p [K03508; EC 2.7.7.7]
* DEHA2F09196g: DEHA2F09196p [K03509; EC 2.7.7.7]
* DEHA2F08954g: DEHA2F08954p [K15364]
* DEHA2G13376g: DEHA2G13376p [K03165; EC 5.6.2.1]
* DEHA2F03388g: DEHA2F03388p [K10901; EC 5.6.2.4]
* DEHA2A06776g: DEHA2A06776p [K07466]
* DEHA2F23892g: DEHA2F23892p [K10739]
* DEHA2B12056g: DEHA2B12056p [K10740]
* DEHA2G05214g: DEHA2G05214p [K08991; EC 3.1.22.-]
* DEHA2F15158g: DEHA2F15158p [K10882; EC 3.1.22.-]
* DEHA2F08932g: DEHA2F08932p [K10848; EC 3.1.-.-]
* DEHA2D02134g: DEHA2D02134p [K10849]
* DEHA2B08030g: DEHA2B08030p [K15078; EC 3.6.1.-]
* DEHA2E16038g: DEHA2E16038p [K15079]
